Regulon: LOC106293616 targets
Species: Brassica oleracea
Database: PlantRegMap
Product: NAC domain-containing protein 12
Method: promoter motif matches that lie in conserved elements or pass the FunTFBS conservation filter

Targets with a functional binding site (FunTFBS) (2):
LOC106321125, LOC106341629

Targets with a motif in a conserved element (68):
LOC106335445 LOC106337485 TRNAV-AAC LOC106302931 TRNAW-CCA LOC106339999 LOC106318006 LOC106311359 LOC106298294 LOC106307727 LOC106293524 LOC106339375 LOC106339394 LOC106317114 LOC106336221 LOC106344676 LOC106322564 LOC106319267 LOC106294787 LOC106338524 LOC106341581 LOC106325439 LOC106305229 LOC106333075 LOC106306687
LOC106341482 rps7 LOC106297069 LOC106317070 LOC106321931 LOC106310676 LOC106313201 LOC106306534 LOC106326057 LOC106305574 LOC106296002 LOC106326468 LOC106321001 LOC106300355 LOC106315185 LOC106317421 LOC106327523 TRNAL-CAG LOC106320196 LOC106300014 LOC106311234 LOC106304529 LOC106320587 LOC106336652 LOC106292866
LOC106307176 LOC106309787 LOC106315725 LOC106295776 LOC106337788 LOC106335984 LOC106299760 LOC106332796 LOC106293659 LOC106335430 LOC106297294 LOC106325028 LOC106325611 LOC106312226 LOC106312599 LOC106337074 LOC106329296 LOC106333974
